Organism: Sinorhizobium glycinis. Proteins placed by automatic annotation (unreviewed entries).

Member: glucose-1-phosphate adenylyltransferase (EC 2.7.7.27). Genes: glgC (AU381_13495, A0A178XRG9)
  alpha-D-glucose 1-phosphate + ATP + H(+) = ADP-alpha-D-glucose + diphosphate [RHEA:12120]
Member: starch synthase (EC 2.4.1.21). Genes: glgA (AU381_17720, A0A178XNH9), glgA (AU381_13490, A0A178XRF5)
  [(1->4)-alpha-D-glucosyl](n) + ADP-alpha-D-glucose = [(1->4)-alpha-D-glucosyl](n+1) + ADP + H(+) [RHEA:18189]
Other members. Genes: glgB (AU381_13500, A0A178XR86)

Pathway: glycogen biosynthesis (glycan biosynthesis) in Sinorhizobium glycinis.
